Cysteine and methionine metabolism - Xylocopilactobacillus apis
KEGG pathway xak00270
Organism: Xylocopilactobacillus apis (Prokaryotes > Bacteria > Bacilli > Xylocopilactobacillus)
Derived from the reference map by orthology, which does not show that the pathway is active here.
Class: Metabolism > Amino acid metabolism

Cysteine and methionine are sulfur-containing amino acids. Cysteine is synthesized from serine through different pathways in different organism groups. In bacteria and plants, cysteine is converted from serine (via acetylserine) by transfer of hydrogen sulfide. In animals, methionine-derived homocysteine is used as sulfur source and its condensation product with serine (cystathionine) is converted to cysteine. Cysteine is metabolized to pyruvate in multiple routes. Methionine is an essential amino acid, which animals cannot synthesize. In bacteria and plants, methionine is synthesized from aspartate. S-Adenosylmethionine (SAM), synthesized from methionine and ATP, is a methyl group donor in many important transfer reactions including DNA methylation for regulation of gene expression. SAM may also be used to regenerate methionine in the methionine salvage pathway.

Cysteine biosynthesis, methionine => cysteine (module M00609, partly present)
Step 1: L-Methionine => S-Adenosyl-L-methionine. Orthophosphate + Diphosphate + S-Adenosyl-L-methionine <=> ATP + L-Methionine + H2O (R00177, EC 2.5.1.6). Catalysed by S-adenosylmethionine synthetase: metK (KIMC2_09490).
Step 2: S-Adenosyl-L-methionine => S-Adenosyl-L-homocysteine. Reaction R10404. No gene is listed for this step.
Step 3: S-Adenosyl-L-homocysteine => S-Ribosyl-L-homocysteine. S-Adenosyl-L-homocysteine + H2O <=> S-Ribosyl-L-homocysteine + Adenine (R00194, EC 3.2.2.9). Catalysed by adenosylhomocysteine nucleosidase: mtn (KIMC2_07110).
Step 4: S-Ribosyl-L-homocysteine => L-Homocysteine. S-Ribosyl-L-homocysteine <=> (S)-4,5-Dihydroxypentane-2,3-dione + L-Homocysteine (R01291, EC 4.4.1.21). Catalysed by S-ribosylhomocysteine lyase: luxS (KIMC2_18590).
Step 5: L-Homocysteine => L-Cystathionine. Reaction R10305. No gene is listed for this step.
Step 6: L-Cystathionine <=> L-Cysteine. Reaction R01001. No gene is listed for this step.

Further reactions
5'-Methylthioadenosine => 5-Methylthio-D-ribose. 5'-Methylthioadenosine + H2O <=> Adenine + 5-Methylthio-D-ribose (R01401, EC 3.2.2.9). Catalysed by adenosylhomocysteine nucleosidase: mtn.
4-Methylthio-2-oxobutanoic acid <=> L-Methionine. L-Glutamine + 4-Methylthio-2-oxobutanoic acid <=> 2-Oxoglutaramate + L-Methionine (R12507, EC 2.6.1.117). Catalysed by L-glutamine---4-(methylsulfanyl)-2-oxobutanoate aminotransferase: dapC (KIMC2_05220).
L-Aspartate => 4-Phospho-L-aspartate. ATP + L-Aspartate <=> ADP + 4-Phospho-L-aspartate (R00480, EC 2.7.2.4). Catalysed by aspartate kinase: KIMC2_03890.
4-Phospho-L-aspartate => L-Aspartate 4-semialdehyde. L-Aspartate 4-semialdehyde + Orthophosphate + NADP+ <=> 4-Phospho-L-aspartate + NADPH + H+ (R02291, EC 1.2.1.11). Catalysed by aspartate-semialdehyde dehydrogenase: asd (KIMC2_03970).
L-Homoserine => O-Phospho-L-homoserine. ATP + L-Homoserine <=> ADP + O-Phospho-L-homoserine (R01771, EC 2.7.1.39). Catalysed by homoserine kinase: thrB (KIMC2_12820).
L-Cystathionine => L-Homocysteine. L-Cystathionine + H2O <=> L-Homocysteine + Ammonia + Pyruvate (R01286, EC 4.4.1.13). Catalysed by cysteine-S-conjugate beta-lyase: KIMC2_00280, cblA2 (KIMC2_19270).
S-Adenosyl-L-methionine => S-Adenosyl-L-homocysteine. S-Adenosyl-L-methionine + DNA cytosine <=> S-Adenosyl-L-homocysteine + 5-Methylcytosine in DNA (R04858, EC 2.1.1.37). Catalysed by DNA (cytosine-5)-methyltransferase 1: KIMC2_20150, KIMC2_20640.
2-Oxobutanoate <=> (S)-2-Aminobutanoate. (S)-2-Aminobutanoate + 2-Oxoglutarate <=> 2-Oxobutanoate + L-Glutamate (R10991, EC 2.6.1.42). Catalysed by branched-chain amino acid aminotransferase: bcaT (KIMC2_07580).
L-Cysteine <=> Pyruvate. L-Cysteine + H2O <=> Hydrogen sulfide + Pyruvate + Ammonia (R00782, EC 4.4.1.13). Catalysed by cysteine-S-conjugate beta-lyase: KIMC2_00280, cblA2.
Mercaptopyruvate => 3-Mercaptolactate. 3-Mercaptolactate + NAD+ <=> Mercaptopyruvate + NADH + H+ (R03104, EC 1.1.1.27). Catalysed by L-lactate dehydrogenase: ldh (KIMC2_08030), hicD2 (KIMC2_18620).
L-Cysteine <=> D-Cysteine (R00903, EC 5.1.1.10). Catalysed by amino-acid racemase: KIMC2_04920.
L-Cystine => Thiocysteine. L-Cystine + H2O <=> Pyruvate + Ammonia + Thiocysteine (R02408, EC 4.4.1.13). Catalysed by cysteine-S-conjugate beta-lyase: KIMC2_00280, cblA2.
O-Phospho-L-serine <=> 3-Phosphonooxypyruvate. O-Phospho-L-serine + 2-Oxoglutarate <=> 3-Phosphonooxypyruvate + L-Glutamate (R04173, EC 2.6.1.52). Catalysed by phosphoserine aminotransferase: serC (KIMC2_12890).
3-Phosphonooxypyruvate <=> 3-Phospho-D-glycerate. 3-Phospho-D-glycerate + NAD+ <=> 3-Phosphonooxypyruvate + NADH + H+ (R01513, EC 1.1.1.95). Catalysed by D-3-phosphoglycerate dehydrogenase / 2-oxoglutarate reductase: serA (KIMC2_12880).
